A KEGG organism pathway
Organism: Nosocomiicoccus ampullae (Prokaryotes > Bacteria > Bacilli > Nosocomiicoccus)
Projected from a reference pathway through KEGG orthologs, so not all of it need apply to this organism.

Reactions:
- 3-Hydroxyanthranilate => Cinnavalininate. 2 3-Hydroxyanthranilate + 4 Oxygen <=> Cinnavalininate + 2 Superoxide + 2 Hydrogen peroxide + 2 H+ (R02670, EC 1.11.1.6). Catalysed by catalase: KPF49_06450.
- Indole-3-acetaldehyde => Indole-3-acetate. Indole-3-acetaldehyde + NAD+ + H2O <=> Indole-3-acetate + NADH + H+ (R02678, EC 1.2.1.3). Catalysed by aldehyde dehydrogenase (NAD+): KPF49_00815, KPF49_04930.
- (Indol-3-yl)acetamide => Indole-3-acetate. (Indol-3-yl)acetamide + H2O <=> Indole-3-acetate + Ammonia (R03096, EC 3.5.1.4). Catalysed by amidase: KPF49_06290, KPF49_06810.
- 2-Oxoadipate => Glutaryl-CoA. 2-Oxoadipate + CoA + NAD+ <=> Glutaryl-CoA + CO2 + NADH + H+ (R01933, EC 1.2.1.-). Catalysed by dihydrolipoyl dehydrogenase: lpdA (KPF49_02275); 2-oxoglutarate dehydrogenase E2 component (dihydrolipoamide succinyltransferase): odhB (KPF49_04435).
- 5-Hydroxyindoleacetaldehyde => 5-Hydroxyindoleacetate. 5-Hydroxyindoleacetaldehyde + NAD+ + H2O <=> 5-Hydroxyindoleacetate + H+ + NADH (R04903, EC 1.2.1.3). Catalysed by aldehyde dehydrogenase (NAD+): KPF49_00815, KPF49_04930.

The pathway described above: Tryptophan metabolism - Nosocomiicoccus ampullae
KEGG pathway namp00380
Class: Metabolism > Amino acid metabolism
